# Protein biosynthesis > organelle machinery > mitochondrial ribosome > large ribosomal subunit proteome > component mtRPL22

Organism: Setaria italica
Source: MapMan bin assignment (PLAZA 5.0)

Genes assigned to this bin (3):
- Seita.9G203500
- Seita.5G227000
- Seita.9G203600

Identifier: 17.7.1.1.21
Parent bin: Protein biosynthesis > organelle machinery > mitochondrial ribosome > large ribosomal subunit proteome
